External stimuli response > damage > elicitor peptide precursor (proPEP)
Carpinus fangiana, MapMan bin assignment (PLAZA 5.0)

Identifier: 26.8.1
Parent bin: External stimuli response > damage

Genes assigned to this bin (1):
- Cfa002748
